Organism: Gossypium arboreum
Source: PlantGSEA

Genes (61):
Cotton_A_00778, Cotton_A_00840, Cotton_A_00844, Cotton_A_01345, Cotton_A_01559, Cotton_A_01782, Cotton_A_01819, Cotton_A_01837, Cotton_A_02586, Cotton_A_02803, Cotton_A_03493, Cotton_A_04013, Cotton_A_04790, Cotton_A_04955, Cotton_A_05577, Cotton_A_07814, Cotton_A_08792, Cotton_A_09202, Cotton_A_10433, Cotton_A_11040, Cotton_A_11979, Cotton_A_15383, Cotton_A_15551, Cotton_A_15775, Cotton_A_15811,
Cotton_A_16634, Cotton_A_17593, Cotton_A_18224, Cotton_A_19365, Cotton_A_20526, Cotton_A_23073, Cotton_A_23177, Cotton_A_23725, Cotton_A_23914, Cotton_A_23915, Cotton_A_24177, Cotton_A_25635, Cotton_A_27334, Cotton_A_27579, Cotton_A_28267, Cotton_A_28750, Cotton_A_28981, Cotton_A_30001, Cotton_A_30437, Cotton_A_30794, Cotton_A_31216, Cotton_A_31597, Cotton_A_32301, Cotton_A_32963, Cotton_A_33112,
Cotton_A_33650, Cotton_A_33971, Cotton_A_35187, Cotton_A_35525, Cotton_A_36453, Cotton_A_36826, Cotton_A_37709, Cotton_A_39947, Cotton_A_39960, Cotton_A_39976, Cotton_A_39977

Gene set: CALCIUM_DEPENDENT_PROTEIN_KINASE_PPC:4.2.1
PPC:4.2.1 Calcium Dependent Protein Kinase
